Organism: Brassica rapa
Source: PlantRegMap (part 1 of 2)

Genes with the motif in their promoter (3742):
LOC103827514, LOC103827523, LOC103827555, LOC103827573, LOC103827596, LOC103827600, LOC103827608, LOC103827616, LOC103827626, LOC103827634, LOC103827656, LOC103827676, LOC103827695, LOC103827732, LOC103827735, LOC103827745, LOC103827748, LOC103827751, LOC103827790, LOC103827799, LOC103827803, LOC103827810, LOC103827885, LOC103827901, LOC103827924,
LOC103827950, LOC103827954, LOC103827958, LOC103827987, LOC103827991, LOC103828023, LOC103828031, LOC103828051, LOC103828059, LOC103828081, LOC103828093, LOC103828105, LOC103828113, LOC103828120, LOC103828133, LOC103828137, LOC103828142, LOC103828169, LOC103828172, LOC103828184, LOC103828188, LOC103828201, LOC103828227, LOC103828266, LOC103828276,
LOC103828343, LOC103828346, LOC103828365, LOC103828383, LOC103828391, LOC103828393, LOC103828407, LOC103828421, LOC103828460, LOC103828476, LOC103828507, LOC103828513, LOC103828525, LOC103828547, LOC103828548, LOC103828553, LOC103828555, LOC103828558, LOC103828561, LOC103828577, LOC103828579, LOC103828592, LOC103828635, LOC103828668, LOC103828696,
LOC103828733, LOC103828752, LOC103828779, LOC103828794, LOC103828805, LOC103828814, LOC103828817, LOC103828822, LOC103828831, LOC103828836, LOC103828868, LOC103828885, LOC103828909, LOC103828914, LOC103828924, LOC103828930, LOC103828937, LOC103828955, LOC103828964, LOC103828972, LOC103828980, LOC103828995, LOC103828997, LOC103829004, LOC103829010,
LOC103829061, LOC103829063, LOC103829064, LOC103829077, LOC103829081, LOC103829085, LOC103829086, LOC103829091, LOC103829093, LOC103829112, LOC103829116, LOC103829119, LOC103829121, LOC103829125, LOC103829149, LOC103829151, LOC103829152, LOC103829164, LOC103829196, LOC103829200, LOC103829201, LOC103829215, LOC103829232, LOC103829275, LOC103829277,
LOC103829297, LOC103829304, LOC103829334, LOC103829338, LOC103829366, LOC103829370, LOC103829389, LOC103829394, LOC103829396, LOC103829425, LOC103829430, LOC103829432, LOC103829433, LOC103829455, LOC103829456, LOC103829460, LOC103829469, LOC103829498, LOC103829509, LOC103829518, LOC103829522, LOC103829527, LOC103829546, LOC103829554, LOC103829558,
LOC103829606, LOC103829609, LOC103829616, LOC103829639, LOC103829648, LOC103829668, LOC103829671, LOC103829674, LOC103829702, LOC103829705, LOC103829718, LOC103829790, LOC103829810, LOC103829825, LOC103829828, LOC103829842, LOC103829853, LOC103829876, LOC103829878, LOC103829885, LOC103829903, LOC103829910, LOC103829941, LOC103829942, LOC103829952,
LOC103829960, LOC103829976, LOC103829989, LOC103830049, LOC103830052, LOC103830064, LOC103830065, LOC103830093, LOC103830097, LOC103830102, LOC103830124, LOC103830135, LOC103830141, LOC103830144, LOC103830146, LOC103830172, LOC103830178, LOC103830210, LOC103830233, LOC103830254, LOC103830271, LOC103830273, LOC103830278, LOC103830281, LOC103830284,
LOC103830288, LOC103830295, LOC103830304, LOC103830322, LOC103830329, LOC103830343, LOC103830344, LOC103830370, LOC103830372, LOC103830373, LOC103830386, LOC103830395, LOC103830397, LOC103830398, LOC103830429, LOC103830438, LOC103830444, LOC103830447, LOC103830448, LOC103830450, LOC103830458, LOC103830481, LOC103830492, LOC103830501, LOC103830504,
LOC103830505, LOC103830543, LOC103830556, LOC103830564, LOC103830590, LOC103830608, LOC103830622, LOC103830628, LOC103830632, LOC103830635, LOC103830654, LOC103830661, LOC103830685, LOC103830697, LOC103830713, LOC103830729, LOC103830735, LOC103830755, LOC103830759, LOC103830761, LOC103830762, LOC103830805, LOC103830806, LOC103830808, LOC103830832,
LOC103830844, LOC103830856, LOC103830860, LOC103830872, LOC103830938, LOC103830980, LOC103830982, LOC103830986, LOC103830987, LOC103831007, LOC103831019, LOC103831034, LOC103831043, LOC103831049, LOC103831053, LOC103831065, LOC103831080, LOC103831094, LOC103831098, LOC103831113, LOC103831150, LOC103831165, LOC103831173, LOC103831220, LOC103831259,
LOC103831273, LOC103831287, LOC103831299, LOC103831316, LOC103831330, LOC103831331, LOC103831334, LOC103831336, LOC103831356, LOC103831397, LOC103831403, LOC103831409, LOC103831424, LOC103831429, LOC103831441, LOC103831442, LOC103831452, LOC103831453, LOC103831500, LOC103831508, LOC103831511, LOC103831514, LOC103831537, LOC103831538, LOC103831542,
LOC103831544, LOC103831554, LOC103831560, LOC103831575, LOC103831595, LOC103831638, LOC103831639, LOC103831658, LOC103831670, LOC103831682, LOC103831683, LOC103831692, LOC103831693, LOC103831694, LOC103831697, LOC103831704, LOC103831720, LOC103831746, LOC103831748, LOC103831756, LOC103831780, LOC103831784, LOC103831788, LOC103831793, LOC103831803,
LOC103831810, LOC103831819, LOC103831849, LOC103831860, LOC103831863, LOC103831867, LOC103831868, LOC103831880, LOC103831881, LOC103831885, LOC103831890, LOC103831899, LOC103831909, LOC103831911, LOC103831920, LOC103831940, LOC103831945, LOC103831978, LOC103831979, LOC103831993, LOC103832011, LOC103832016, LOC103832028, LOC103832043, LOC103832059,
LOC103832060, LOC103832066, LOC103832070, LOC103832089, LOC103832092, LOC103832104, LOC103832118, LOC103832145, LOC103832165, LOC103832170, LOC103832171, LOC103832181, LOC103832184, LOC103832189, LOC103832200, LOC103832205, LOC103832216, LOC103832226, LOC103832231, LOC103832242, LOC103832258, LOC103832262, LOC103832270, LOC103832276, LOC103832315,
LOC103832316, LOC103832323, LOC103832340, LOC103832342, LOC103832347, LOC103832350, LOC103832353, LOC103832354, LOC103832365, LOC103832366, LOC103832368, LOC103832375, LOC103832425, LOC103832427, LOC103832441, LOC103832457, LOC103832461, LOC103832466, LOC103832474, LOC103832494, LOC103832504, LOC103832512, LOC103832513, LOC103832516, LOC103832521,
LOC103832530, LOC103832539, LOC103832540, LOC103832548, LOC103832556, LOC103832557, LOC103832566, LOC103832579, LOC103832591, LOC103832610, LOC103832712, LOC103832713, LOC103832720, LOC103832734, LOC103832747, LOC103832764, LOC103832766, LOC103832768, LOC103832776, LOC103832789, LOC103832827, LOC103832835, LOC103832837, LOC103832839, LOC103832842,
LOC103832847, LOC103832849, LOC103832871, LOC103832873, LOC103832876, LOC103832884, LOC103832918, LOC103832949, LOC103832954, LOC103832970, LOC103832998, LOC103833029, LOC103833031, LOC103833088, LOC103833089, LOC103833110, LOC103833151, LOC103833164, LOC103833166, LOC103833167, LOC103833187, LOC103833190, LOC103833194, LOC103833218, LOC103833222,
LOC103833244, LOC103833282, LOC103833304, LOC103833313, LOC103833325, LOC103833358, LOC103833360, LOC103833361, LOC103833388, LOC103833399, LOC103833400, LOC103833405, LOC103833413, LOC103833414, LOC103833420, LOC103833455, LOC103833482, LOC103833521, LOC103833528, LOC103833540, LOC103833541, LOC103833543, LOC103833554, LOC103833566, LOC103833577,
LOC103833578, LOC103833616, LOC103833656, LOC103833675, LOC103833677, LOC103833699, LOC103833737, LOC103833739, LOC103833745, LOC103833764, LOC103833792, LOC103833804, LOC103833828, LOC103833848, LOC103833891, LOC103833896, LOC103833903, LOC103833905, LOC103833912, LOC103833955, LOC103833973, LOC103833982, LOC103833989, LOC103834005, LOC103834020,
LOC103834021, LOC103834031, LOC103834037, LOC103834038, LOC103834044, LOC103834090, LOC103834105, LOC103834111, LOC103834112, LOC103834113, LOC103834128, LOC103834135, LOC103834156, LOC103834183, LOC103834203, LOC103834206, LOC103834207, LOC103834208, LOC103834209, LOC103834212, LOC103834214, LOC103834230, LOC103834253, LOC103834267, LOC103834312,
LOC103834320, LOC103834331, LOC103834332, LOC103834366, LOC103834396, LOC103834426, LOC103834440, LOC103834441, LOC103834476, LOC103834484, LOC103834492, LOC103834528, LOC103834543, LOC103834545, LOC103834585, LOC103834589, LOC103834613, LOC103834620, LOC103834625, LOC103834650, LOC103834664, LOC103834672, LOC103834696, LOC103834700, LOC103834704,
LOC103834721, LOC103834727, LOC103834752, LOC103834778, LOC103834790, LOC103834791, LOC103834800, LOC103834842, LOC103834853, LOC103834865, LOC103834876, LOC103834884, LOC103834935, LOC103834945, LOC103834960, LOC103834966, LOC103834982, LOC103834984, LOC103835044, LOC103835051, LOC103835101, LOC103835112, LOC103835147, LOC103835155, LOC103835167,
LOC103835177, LOC103835201, LOC103835203, LOC103835204, LOC103835208, LOC103835209, LOC103835213, LOC103835238, LOC103835242, LOC103835244, LOC103835252, LOC103835267, LOC103835280, LOC103835288, LOC103835301, LOC103835326, LOC103835339, LOC103835346, LOC103835352, LOC103835398, LOC103835400, LOC103835408, LOC103835440, LOC103835444, LOC103835450,
LOC103835454, LOC103835465, LOC103835468, LOC103835470, LOC103835471, LOC103835474, LOC103835476, LOC103835484, LOC103835501, LOC103835525, LOC103835526, LOC103835556, LOC103835558, LOC103835566, LOC103835588, LOC103835618, LOC103835621, LOC103835629, LOC103835634, LOC103835636, LOC103835652, LOC103835680, LOC103835739, LOC103835740, LOC103835742,
LOC103835759, LOC103835768, LOC103835791, LOC103835800, LOC103835820, LOC103835821, LOC103835830, LOC103835831, LOC103835855, LOC103835863, LOC103835868, LOC103835874, LOC103835904, LOC103835917, LOC103835923, LOC103835935, LOC103835965, LOC103835967, LOC103835988, LOC103835990, LOC103835997, LOC103836011, LOC103836016, LOC103836025, LOC103836038,
LOC103836044, LOC103836045, LOC103836051, LOC103836066, LOC103836078, LOC103836085, LOC103836086, LOC103836101, LOC103836129, LOC103836163, LOC103836177, LOC103836198, LOC103836274, LOC103836282, LOC103836284, LOC103836297, LOC103836337, LOC103836353, LOC103836357, LOC103836358, LOC103836394, LOC103836400, LOC103836433, LOC103836440, LOC103836455,
LOC103836464, LOC103836506, LOC103836508, LOC103836512, LOC103836513, LOC103836514, LOC103836520, LOC103836537, LOC103836565, LOC103836590, LOC103836599, LOC103836600, LOC103836609, LOC103836630, LOC103836632, LOC103836634, LOC103836638, LOC103836669, LOC103836686, LOC103836697, LOC103836703, LOC103836716, LOC103836718, LOC103836719, LOC103836729,
LOC103836740, LOC103836786, LOC103836789, LOC103836848, LOC103836853, LOC103836878, LOC103836892, LOC103836893, LOC103836897, LOC103836898, LOC103836924, LOC103836944, LOC103836946, LOC103836977, LOC103836979, LOC103836981, LOC103836994, LOC103837013, LOC103837014, LOC103837024, LOC103837029, LOC103837031, LOC103837052, LOC103837076, LOC103837077,
LOC103837088, LOC103837106, LOC103837122, LOC103837134, LOC103837138, LOC103837140, LOC103837142, LOC103837155, LOC103837176, LOC103837186, LOC103837187, LOC103837219, LOC103837239, LOC103837265, LOC103837277, LOC103837310, LOC103837320, LOC103837321, LOC103837345, LOC103837369, LOC103837370, LOC103837377, LOC103837399, LOC103837405, LOC103837413,
LOC103837434, LOC103837437, LOC103837466, LOC103837476, LOC103837477, LOC103837479, LOC103837482, LOC103837486, LOC103837503, LOC103837509, LOC103837515, LOC103837518, LOC103837523, LOC103837525, LOC103837540, LOC103837543, LOC103837550, LOC103837564, LOC103837571, LOC103837581, LOC103837586, LOC103837601, LOC103837602, LOC103837603, LOC103837605,
LOC103837606, LOC103837610, LOC103837613, LOC103837632, LOC103837667, LOC103837669, LOC103837691, LOC103837704, LOC103837717, LOC103837721, LOC103837738, LOC103837742, LOC103837748, LOC103837776, LOC103837787, LOC103837837, LOC103837842, LOC103837843, LOC103837844, LOC103837868, LOC103837871, LOC103837897, LOC103837904, LOC103837923, LOC103837929,
LOC103837950, LOC103837957, LOC103837961, LOC103837970, LOC103837971, LOC103837974, LOC103837976, LOC103838005, LOC103838017, LOC103838018, LOC103838020, LOC103838039, LOC103838043, LOC103838059, LOC103838060, LOC103838069, LOC103838070, LOC103838079, LOC103838095, LOC103838099, LOC103838115, LOC103838116, LOC103838139, LOC103838140, LOC103838144,
LOC103838155, LOC103838203, LOC103838204, LOC103838210, LOC103838220, LOC103838221, LOC103838223, LOC103838227, LOC103838234, LOC103838238, LOC103838240, LOC103838253, LOC103838256, LOC103838257, LOC103838263, LOC103838294, LOC103838295, LOC103838305, LOC103838306, LOC103838328, LOC103838335, LOC103838340, LOC103838362, LOC103838370, LOC103838382,
LOC103838416, LOC103838459, LOC103838502, LOC103838512, LOC103838515, LOC103838534, LOC103838555, LOC103838559, LOC103838577, LOC103838593, LOC103838606, LOC103838620, LOC103838639, LOC103838652, LOC103838669, LOC103838676, LOC103838677, LOC103838684, LOC103838718, LOC103838719, LOC103838732, LOC103838763, LOC103838796, LOC103838812, LOC103838816,
LOC103838817, LOC103838856, LOC103838866, LOC103838896, LOC103838908, LOC103838914, LOC103838946, LOC103838947, LOC103838956, LOC103838958, LOC103838959, LOC103839021, LOC103839024, LOC103839029, LOC103839030, LOC103839039, LOC103839040, LOC103839051, LOC103839052, LOC103839067, LOC103839068, LOC103839073, LOC103839075, LOC103839090, LOC103839096,
LOC103839103, LOC103839105, LOC103839107, LOC103839108, LOC103839141, LOC103839155, LOC103839161, LOC103839169, LOC103839174, LOC103839176, LOC103839188, LOC103839189, LOC103839198, LOC103839241, LOC103839263, LOC103839265, LOC103839301, LOC103839321, LOC103839324, LOC103839325, LOC103839366, LOC103839367, LOC103839436, LOC103839464, LOC103839501,
LOC103839511, LOC103839539, LOC103839565, LOC103839574, LOC103839593, LOC103839604, LOC103839619, LOC103839622, LOC103839661, LOC103839669, LOC103839671, LOC103839677, LOC103839679, LOC103839699, LOC103839709, LOC103839710, LOC103839718, LOC103839722, LOC103839723, LOC103839731, LOC103839735, LOC103839746, LOC103839768, LOC103839780, LOC103839813,
LOC103839815, LOC103839825, LOC103839884, LOC103839892, LOC103839903, LOC103839928, LOC103839946, LOC103839947, LOC103839971, LOC103839992, LOC103840000, LOC103840007, LOC103840022, LOC103840023, LOC103840034, LOC103840066, LOC103840067, LOC103840096, LOC103840106, LOC103840138, LOC103840142, LOC103840155, LOC103840171, LOC103840181, LOC103840185,
LOC103840190, LOC103840210, LOC103840211, LOC103840219, LOC103840344, LOC103840369, LOC103840391, LOC103840392, LOC103840397, LOC103840406, LOC103840428, LOC103840431, LOC103840442, LOC103840453, LOC103840474, LOC103840485, LOC103840509, LOC103840525, LOC103840528, LOC103840535, LOC103840570, LOC103840585, LOC103840607, LOC103840618, LOC103840623,
LOC103840641, LOC103840646, LOC103840670, LOC103840676, LOC103840678, LOC103840688, LOC103840691, LOC103840710, LOC103840715, LOC103840717, LOC103840782, LOC103840799, LOC103840802, LOC103840805, LOC103840828, LOC103840841, LOC103840855, LOC103840891, LOC103840906, LOC103840945, LOC103840966, LOC103840970, LOC103840971, LOC103840977, LOC103840978,
LOC103841019, LOC103841021, LOC103841026, LOC103841052, LOC103841053, LOC103841059, LOC103841081, LOC103841104, LOC103841116, LOC103841124, LOC103841131, LOC103841148, LOC103841150, LOC103841157, LOC103841160, LOC103841170, LOC103841194, LOC103841216, LOC103841232, LOC103841233, LOC103841283, LOC103841284, LOC103841286, LOC103841303, LOC103841308,
LOC103841311, LOC103841318, LOC103841323, LOC103841326, LOC103841360, LOC103841361, LOC103841367, LOC103841368, LOC103841394, LOC103841396, LOC103841401, LOC103841409, LOC103841437, LOC103841461, LOC103841511, LOC103841515, LOC103841516, LOC103841528, LOC103841550, LOC103841551, LOC103841554, LOC103841557, LOC103841570, LOC103841579, LOC103841624,
LOC103841649, LOC103841652, LOC103841656, LOC103841661, LOC103841665, LOC103841666, LOC103841672, LOC103841689, LOC103841694, LOC103841699, LOC103841705, LOC103841706, LOC103841707, LOC103841715, LOC103841722, LOC103841734, LOC103841740, LOC103841764, LOC103841785, LOC103841801, LOC103841808, LOC103841818, LOC103841829, LOC103841843, LOC103841897,
LOC103841927, LOC103841929, LOC103841933, LOC103841935, LOC103841960, LOC103841986, LOC103842040, LOC103842045, LOC103842054, LOC103842064, LOC103842067, LOC103842068, LOC103842081, LOC103842082, LOC103842090, LOC103842092, LOC103842098, LOC103842104, LOC103842108, LOC103842112, LOC103842116, LOC103842117, LOC103842126, LOC103842129, LOC103842160,
LOC103842175, LOC103842177, LOC103842178, LOC103842183, LOC103842190, LOC103842199, LOC103842212, LOC103842224, LOC103842244, LOC103842248, LOC103842254, LOC103842255, LOC103842277, LOC103842281, LOC103842298, LOC103842306, LOC103842315, LOC103842317, LOC103842331, LOC103842343, LOC103842348, LOC103842355, LOC103842358, LOC103842361, LOC103842429,
LOC103842441, LOC103842458, LOC103842460, LOC103842486, LOC103842498, LOC103842499, LOC103842503, LOC103842508, LOC103842514, LOC103842525, LOC103842529, LOC103842535, LOC103842541, LOC103842542, LOC103842550, LOC103842559, LOC103842575, LOC103842581, LOC103842588, LOC103842595, LOC103842625, LOC103842631, LOC103842632, LOC103842641, LOC103842676,
LOC103842689, LOC103842690, LOC103842696, LOC103842698, LOC103842707, LOC103842716, LOC103842730, LOC103842753, LOC103842759, LOC103842765, LOC103842771, LOC103842777, LOC103842778, LOC103842785, LOC103842792, LOC103842794, LOC103842805, LOC103842808, LOC103842809, LOC103842811, LOC103842846, LOC103842850, LOC103842855, LOC103842862, LOC103842865,
LOC103842872, LOC103842873, LOC103842879, LOC103842896, LOC103842904, LOC103842925, LOC103842938, LOC103842946, LOC103842952, LOC103842954, LOC103842981, LOC103843008, LOC103843027, LOC103843028, LOC103843051, LOC103843058, LOC103843061, LOC103843098, LOC103843121, LOC103843143, LOC103843146, LOC103843172, LOC103843177, LOC103843180, LOC103843186,
LOC103843204, LOC103843266, LOC103843274, LOC103843275, LOC103843321, LOC103843332, LOC103843350, LOC103843356, LOC103843415, LOC103843432, LOC103843434, LOC103843447, LOC103843463, LOC103843464, LOC103843496, LOC103843497, LOC103843500, LOC103843515, LOC103843518, LOC103843519, LOC103843533, LOC103843535, LOC103843546, LOC103843547, LOC103843548,
LOC103843550, LOC103843560, LOC103843588, LOC103843591, LOC103843593, LOC103843594, LOC103843612, LOC103843633, LOC103843638, LOC103843639, LOC103843649, LOC103843655, LOC103843666, LOC103843670, LOC103843671, LOC103843672, LOC103843674, LOC103843679, LOC103843681, LOC103843691, LOC103843692, LOC103843720, LOC103843738, LOC103843765, LOC103843771,
LOC103843775, LOC103843805, LOC103843814, LOC103843815, LOC103843816, LOC103843827, LOC103843828, LOC103843855, LOC103843890, LOC103843891, LOC103843904, LOC103843929, LOC103843944, LOC103843955, LOC103843956, LOC103843958, LOC103843965, LOC103843969, LOC103843972, LOC103843974, LOC103844010, LOC103844015, LOC103844019, LOC103844040, LOC103844062,
LOC103844063, LOC103844064, LOC103844070, LOC103844080, LOC103844101, LOC103844103, LOC103844138, LOC103844149, LOC103844152, LOC103844154, LOC103844163, LOC103844177, LOC103844178, LOC103844196, LOC103844198, LOC103844201, LOC103844206, LOC103844228, LOC103844233, LOC103844234, LOC103844258, LOC103844259, LOC103844270, LOC103844283, LOC103844297,
LOC103844320, LOC103844321, LOC103844323, LOC103844331, LOC103844332, LOC103844344, LOC103844353, LOC103844368, LOC103844370, LOC103844373, LOC103844374, LOC103844400, LOC103844401, LOC103844426, LOC103844489, LOC103844490, LOC103844513, LOC103844515, LOC103844523, LOC103844551, LOC103844555, LOC103844558, LOC103844560, LOC103844568, LOC103844572,
LOC103844582, LOC103844595, LOC103844603, LOC103844604, LOC103844605, LOC103844610, LOC103844636, LOC103844642, LOC103844698, LOC103844699, LOC103844721, LOC103844725, LOC103844739, LOC103844756, LOC103844776, LOC103844789, LOC103844801, LOC103844828, LOC103844839, LOC103844845, LOC103844862, LOC103844868, LOC103844934, LOC103844958, LOC103844986,
LOC103845000, LOC103845002, LOC103845003, LOC103845047, LOC103845071, LOC103845084, LOC103845095, LOC103845099, LOC103845100, LOC103845117, LOC103845143, LOC103845174, LOC103845181, LOC103845185, LOC103845193, LOC103845218, LOC103845221, LOC103845226, LOC103845242, LOC103845247, LOC103845248, LOC103845249, LOC103845250, LOC103845252, LOC103845265,
LOC103845271, LOC103845307, LOC103845310, LOC103845333, LOC103845335, LOC103845369, LOC103845380, LOC103845384, LOC103845415, LOC103845416, LOC103845434, LOC103845449, LOC103845474, LOC103845480, LOC103845519, LOC103845524, LOC103845545, LOC103845546, LOC103845554, LOC103845602, LOC103845603, LOC103845608, LOC103845613, LOC103845618, LOC103845619,
LOC103845623, LOC103845634, LOC103845648, LOC103845662, LOC103845672, LOC103845685, LOC103845700, LOC103845706, LOC103845707, LOC103845710, LOC103845712, LOC103845713, LOC103845751, LOC103845772, LOC103845777, LOC103845779, LOC103845791, LOC103845804, LOC103845805, LOC103845810, LOC103845826, LOC103845836, LOC103845855, LOC103845857, LOC103845875,
LOC103845888, LOC103845891, LOC103845897, LOC103845916, LOC103845930, LOC103845944, LOC103845981, LOC103846005, LOC103846022, LOC103846034, LOC103846076, LOC103846085, LOC103846098, LOC103846099, LOC103846119, LOC103846141, LOC103846176, LOC103846192, LOC103846208, LOC103846211, LOC103846231, LOC103846234, LOC103846238, LOC103846258, LOC103846285,
LOC103846289, LOC103846293, LOC103846295, LOC103846299, LOC103846300, LOC103846331, LOC103846342, LOC103846352, LOC103846367, LOC103846374, LOC103846377, LOC103846383, LOC103846388, LOC103846389, LOC103846400, LOC103846403, LOC103846430, LOC103846468, LOC103846476, LOC103846484, LOC103846495, LOC103846514, LOC103846520, LOC103846523, LOC103846524,
LOC103846535, LOC103846579, LOC103846584, LOC103846587, LOC103846600, LOC103846641, LOC103846643, LOC103846648, LOC103846661, LOC103846694, LOC103846702, LOC103846729, LOC103846730, LOC103846753, LOC103846757, LOC103846760, LOC103846816, LOC103846817, LOC103846822, LOC103846843, LOC103846844, LOC103846859, LOC103846871, LOC103846872, LOC103846873,
LOC103846874, LOC103846898, LOC103846906, LOC103846909, LOC103846943, LOC103846948, LOC103846949, LOC103846955, LOC103846968, LOC103846972, LOC103846975, LOC103846977, LOC103846984, LOC103846996, LOC103846999, LOC103847001, LOC103847011, LOC103847020, LOC103847043, LOC103847052, LOC103847055, LOC103847073, LOC103847083, LOC103847085, LOC103847086,
LOC103847087, LOC103847090, LOC103847119, LOC103847121, LOC103847123, LOC103847133, LOC103847139, LOC103847151, LOC103847168, LOC103847174, LOC103847201, LOC103847203, LOC103847204, LOC103847205, LOC103847210, LOC103847215, LOC103847225, LOC103847236, LOC103847245, LOC103847250, LOC103847252, LOC103847258, LOC103847268, LOC103847272, LOC103847273,
LOC103847317, LOC103847325, LOC103847330, LOC103847347, LOC103847360, LOC103847362, LOC103847379, LOC103847402, LOC103847414, LOC103847417, LOC103847419, LOC103847420, LOC103847442, LOC103847452, LOC103847462, LOC103847465, LOC103847473, LOC103847475, LOC103847483, LOC103847487, LOC103847508, LOC103847515, LOC103847523, LOC103847524, LOC103847525,
LOC103847530, LOC103847541, LOC103847552, LOC103847555, LOC103847558, LOC103847564, LOC103847575, LOC103847576, LOC103847578, LOC103847581, LOC103847583, LOC103847586, LOC103847595, LOC103847598, LOC103847623, LOC103847627, LOC103847659, LOC103847662, LOC103847670, LOC103847690, LOC103847716, LOC103847761, LOC103847769, LOC103847772, LOC103847778,
LOC103847802, LOC103847807, LOC103847808, LOC103847839, LOC103847841, LOC103847861, LOC103847879, LOC103847914, LOC103847922, LOC103847942, LOC103847956, LOC103847962, LOC103847968, LOC103847980, LOC103847982, LOC103848008, LOC103848014, LOC103848033, LOC103848039, LOC103848046, LOC103848074, LOC103848094, LOC103848121, LOC103848142, LOC103848166,
LOC103848180, LOC103848188, LOC103848195, LOC103848204, LOC103848208, LOC103848214, LOC103848227, LOC103848231, LOC103848234, LOC103848245, LOC103848257, LOC103848258, LOC103848271, LOC103848278, LOC103848295, LOC103848328, LOC103848330, LOC103848356, LOC103848386, LOC103848400, LOC103848423, LOC103848447, LOC103848448, LOC103848455, LOC103848486,
LOC103848501, LOC103848504, LOC103848511, LOC103848523, LOC103848533, LOC103848535, LOC103848544, LOC103848546, LOC103848547, LOC103848560, LOC103848582, LOC103848585, LOC103848593, LOC103848616, LOC103848617, LOC103848631, LOC103848634, LOC103848635, LOC103848638, LOC103848663, LOC103848671, LOC103848673, LOC103848680, LOC103848686, LOC103848699,
LOC103848701, LOC103848727, LOC103848731, LOC103848748, LOC103848765, LOC103848773, LOC103848777, LOC103848802, LOC103848816, LOC103848837, LOC103848840, LOC103848861, LOC103848862, LOC103848870, LOC103848880, LOC103848884, LOC103848914, LOC103848933, LOC103848947, LOC103848955, LOC103848993, LOC103849000, LOC103849040, LOC103849056, LOC103849064,
LOC103849071, LOC103849104, LOC103849146, LOC103849148, LOC103849153, LOC103849178, LOC103849197, LOC103849206, LOC103849220, LOC103849225, LOC103849227, LOC103849243, LOC103849253, LOC103849269, LOC103849290, LOC103849359, LOC103849383, LOC103849386, LOC103849416, LOC103849421, LOC103849459, LOC103849467, LOC103849481, LOC103849485, LOC103849498,
LOC103849538, LOC103849564, LOC103849584, LOC103849596, LOC103849598, LOC103849605, LOC103849612, LOC103849634, LOC103849635, LOC103849638, LOC103849639, LOC103849640, LOC103849642, LOC103849665, LOC103849673, LOC103849690, LOC103849710, LOC103849728, LOC103849753, LOC103849767, LOC103849768, LOC103849773, LOC103849775, LOC103849809, LOC103849823,
LOC103849829, LOC103849830, LOC103849859, LOC103849863, LOC103849901, LOC103849912, LOC103849936, LOC103849952, LOC103849953, LOC103849980, LOC103849983, LOC103850000, LOC103850015, LOC103850040, LOC103850073, LOC103850074, LOC103850076, LOC103850077, LOC103850096, LOC103850098, LOC103850103, LOC103850105, LOC103850130, LOC103850158, LOC103850178,
LOC103850180, LOC103850183, LOC103850185, LOC103850209, LOC103850226, LOC103850233, LOC103850236, LOC103850272, LOC103850299, LOC103850308, LOC103850318, LOC103850354, LOC103850356, LOC103850361, LOC103850368, LOC103850376, LOC103850377, LOC103850396, LOC103850402, LOC103850415, LOC103850429, LOC103850436, LOC103850454, LOC103850466, LOC103850471,
LOC103850498, LOC103850513, LOC103850517, LOC103850519, LOC103850533, LOC103850545, LOC103850560, LOC103850584, LOC103850585, LOC103850586, LOC103850602, LOC103850610, LOC103850612, LOC103850618, LOC103850620, LOC103850676, LOC103850679, LOC103850680, LOC103850681, LOC103850699, LOC103850700, LOC103850708, LOC103850728, LOC103850769, LOC103850779,
LOC103850780, LOC103850782, LOC103850793, LOC103850796, LOC103850804, LOC103850821, LOC103850836, LOC103850857, LOC103850862, LOC103850872, LOC103850875, LOC103850911, LOC103850913, LOC103850925, LOC103850934, LOC103850953, LOC103850956, LOC103850961, LOC103850962, LOC103850966, LOC103850981, LOC103850985, LOC103851006, LOC103851009, LOC103851015

Regulon: LOC103832647 targets
